# Fancm
Organism: Mus musculus (translated from human by orthology)
Evidence: text mining, prediction, high-throughput screens or automatic expansion of pathway diagrams; not curated as such by hand
Identifier: Q8BGE5
Protein name: Fanconi anemia group M protein homolog

Text-mined or predicted regulation:
Hif1a (Hypoxia-inducible factor 1-alpha) regulates transcription of Fancm [HTRIdb, PAZAR, DoRothEA confidence D; PMID 19828020]
Transcription factors without a cited paper, each regulates transcription of Fancm: Cebpa [PAZAR, DoRothEA confidence D]; Zbtb11 [ReMap, DoRothEA confidence D]